Organism: Solanum lycopersicum
Source: MapMan bin assignment (PLAZA 5.0)

Primary active (189):
LOC101254490, ABCB8, ABCG12, ABCG67, LOC101261734, LOC101261420, ABCG41, ACA10, ABCB5, LOC101262795, ABCC3, ABCG53, LOC101264594, Solyc12g062510.1, LHA2, ABCG25, LOC101264086, Solyc12g070270.2, ABCB9, LOC101251546, Solyc09g048990.4, LOC101253757, ABCG45, ABCG26, ABCB14,
ABCG34, ABCG11, LOC101267332, LOC101260883, Solyc06g036490.3, ABCG44, LOC101268694, Solyc08g080870.3, ABCG8, ABCG19, ABCA2, Solyc12g013630.1, LOC101265776, LOC543862, LOC101244132, ABCB25, LOC101265176, LOC101262099, LOC101259344, Solyc08g005580.3, ABCG5, LOC101249509, ABCD1, Solyc12g019620.2, ABCG27,
LOC101257236, ABCG23, Solyc10g024420.3, Solyc01g011090.4, LOC101254291, LCA1, LOC101260938, ABCG62, Solyc11g067300.2, ABCG28, Solyc01g006720.4, Solyc02g064680.4, LOC101245671, ABCG37, LOC101260132, ABCA1, ABCG42, LOC101252122, ABCB11, Solyc06g070960.3, Solyc11g067310.3, LOC101260388, LOC101249766, LOC778317, Solyc04g025170.4,
Solyc07g040850.1, ABCA6, Solyc11g065610.1, ABCC7, LOC101264386, LOC543663, LHA1, ABCC1, Solyc03g122070.3, ABCG54, LHA4, ABCB1, LOC101256222, LOC543861, Solyc05g010120.4, ABCB24, MDR1, LeVP3, Solyc12g017420.2, Solyc06g072960.1, LOC104649390, ABCG40, Solyc11g067000.3, Solyc12g098870.3, ABCG4,
ABCG33, Solyc05g013890.3, LOC101265947, LOC101247101, LOC101251661, LOC101253440, Solyc02g084360.3, ABCB16, Solyc08g023460.4, Solyc12g013640.2, ABCB21, Solyc07g005037.1, Solyc07g005033.1, ABCB3, ABCG46, ABCG48, LOC101246164, LOC101252258, LOC101248287, ABCG22, Solyc02g069420.4, LOC101250816, LOC101253944, ABCC16, Solyc07g065320.4,
Solyc07g022790.4, ABCG60, VP1, ABCG52, ABCA5, ABCA3, VP2, ABCB6, ABCG47, LOC101267257, ABCC9, ABCC6, LOC101263483, ABCG36, ABCG43, ABCG14, ABCG18, LOC101263674, Solyc05g014390.4, Solyc12g098720.3, ABCG10, ABCG15, Solyc04g010310.4, Solyc11g017170.1, ABCG7,
ABCG49, LOC101244849, Solyc01g011100.2, ABCG3, Solyc04g081090.3, Solyc07g022780.2, Solyc03g026310.4, Solyc11g069820.3, LOC101258760, Solyc02g086800.4, LOC101256591, ABCC8, ABCG50, ABCG6, LOC101265214, LOC101258944, LOC101245703, ABCC2, Solyc02g069430.4, LOC101262267, LOC101248674, LOC101247697, ABCG13, ABCB12, ABCG9,
LOC101266320, ABCG20, LOC101246569, ABCG35, Solyc11g062100.1, LOC101267322, ABCB2, ABCB13, Solyc12g019640.2, LOC101254245, Solyc01g073690.2, LOC543525, Solyc06g070920.3, ABCG39

Carrier-mediated (887):
AAP1, AAP2, AAP3, ACI36, DDTFR18, HAK10, ht1, ht2, ht3, INT4, LAX1, LAX2, LAX3, LAX4, LAX5, LOC100037509, LOC100037514, LOC100750256, LOC101243781, LOC101243876, LOC101243940, LOC101244014, LOC101244126, LOC101244136, LOC101244142,
LOC101244150, LOC101244171, LOC101244269, LOC101244272, LOC101244327, LOC101244343, LOC101244433, LOC101244460, LOC101244565, LOC101244616, LOC101244623, LOC101244625, LOC101244729, LOC101244730, LOC101244759, LOC101244790, LOC101244867, LOC101244982, LOC101245013, LOC101245058, LOC101245070, LOC101245097, LOC101245102, LOC101245119, LOC101245123,
LOC101245142, LOC101245180, LOC101245241, LOC101245314, LOC101245324, LOC101245334, LOC101245417, LOC101245426, LOC101245454, LOC101245518, LOC101245593, LOC101245666, LOC101245696, LOC101245830, LOC101245892, LOC101245923, LOC101245940, LOC101246143, LOC101246186, LOC101246199, LOC101246241, LOC101246327, LOC101246369, LOC101246383, LOC101246519,
LOC101246570, LOC101246599, LOC101246648, LOC101246664, LOC101246667, LOC101246700, LOC101246728, LOC101246768, LOC101246771, LOC101246817, LOC101246848, LOC101246869, LOC101246915, LOC101246983, LOC101247024, LOC101247028, LOC101247050, LOC101247065, LOC101247073, LOC101247117, LOC101247166, LOC101247182, LOC101247255, LOC101247336, LOC101247382,
LOC101247465, LOC101247492, LOC101247496, LOC101247542, LOC101247627, LOC101247639, LOC101247670, LOC101247755, LOC101247786, LOC101247830, LOC101247871, LOC101247934, LOC101247996, LOC101248108, LOC101248167, LOC101248172, LOC101248215, LOC101248282, LOC101248318, LOC101248337, LOC101248343, LOC101248482, LOC101248490, LOC101248493, LOC101248506,
LOC101248629, LOC101248631, LOC101248671, LOC101248706, LOC101248713, LOC101248785, LOC101248893, LOC101248938, LOC101248984, LOC101249075, LOC101249134, LOC101249198, LOC101249273, LOC101249516, LOC101249574, LOC101249604, LOC101249671, LOC101249675, LOC101249688, LOC101249776, LOC101249826, LOC101249848, LOC101249855, LOC101249891, LOC101249913,
LOC101249918, LOC101249940, LOC101250019, LOC101250024, LOC101250102, LOC101250178, LOC101250185, LOC101250207, LOC101250210, LOC101250334, LOC101250365, LOC101250386, LOC101250504, LOC101250521, LOC101250632, LOC101250634, LOC101250658, LOC101250779, LOC101250791, LOC101250799, LOC101250815, LOC101250864, LOC101250885, LOC101250924, LOC101250935,
LOC101250955, LOC101250968, LOC101251030, LOC101251116, LOC101251132, LOC101251152, LOC101251260, LOC101251306, LOC101251355, LOC101251418, LOC101251442, LOC101251560, LOC101251708, LOC101251790, LOC101251818, LOC101251853, LOC101251963, LOC101252031, LOC101252040, LOC101252061, LOC101252077, LOC101252079, LOC101252106, LOC101252124, LOC101252162,
LOC101252331, LOC101252338, LOC101252361, LOC101252459, LOC101252502, LOC101252551, LOC101252607, LOC101252675, LOC101252698, LOC101252790, LOC101252887, LOC101252931, LOC101252966, LOC101253029, LOC101253069, LOC101253105, LOC101253108, LOC101253165, LOC101253179, LOC101253191, LOC101253320, LOC101253395, LOC101253441, LOC101253448, LOC101253654,
LOC101253663, LOC101253717, LOC101253801, LOC101253878, LOC101253924, LOC101253965, LOC101253972, LOC101254083, LOC101254229, LOC101254334, LOC101254395, LOC101254502, LOC101254519, LOC101254547, LOC101254554, LOC101254570, LOC101254581, LOC101254595, LOC101254675, LOC101254682, LOC101254689, LOC101254772, LOC101254791, LOC101254799, LOC101254811,
LOC101254827, LOC101254860, LOC101254912, LOC101254953, LOC101255101, LOC101255104, LOC101255139, LOC101255155, LOC101255210, LOC101255219, LOC101255252, LOC101255257, LOC101255314, LOC101255394, LOC101255412, LOC101255449, LOC101255480, LOC101255592, LOC101255646, LOC101255671, LOC101255706, LOC101255839, LOC101255842, LOC101255850, LOC101255958,
LOC101255971, LOC101255999, LOC101256069, LOC101256094, LOC101256130, LOC101256179, LOC101256192, LOC101256208, LOC101256420, LOC101256474, LOC101256483, LOC101256600, LOC101256613, LOC101256713, LOC101256779, LOC101257013, LOC101257045, LOC101257226, LOC101257261, LOC101257305, LOC101257327, LOC101257392, LOC101257459, LOC101257524, LOC101257604,
LOC101257651, LOC101257685, LOC101257712, LOC101257766, LOC101257769, LOC101257817, LOC101257894, LOC101257938, LOC101257981, LOC101257994, LOC101257997, LOC101258041, LOC101258125, LOC101258160, LOC101258360, LOC101258401, LOC101258402, LOC101258407, LOC101258422, LOC101258550, LOC101258633, LOC101258645, LOC101258746, LOC101258791, LOC101258850,
LOC101258883, LOC101258901, LOC101258946, LOC101258964, LOC101258970, LOC101258983, LOC101259076, LOC101259123, LOC101259125, LOC101259222, LOC101259239, LOC101259272, LOC101259342, LOC101259489, LOC101259512, LOC101259517, LOC101259520, LOC101259534, LOC101259539, LOC101259583, LOC101259695, LOC101259743, LOC101259773, LOC101260056, LOC101260123,
LOC101260176, LOC101260241, LOC101260279, LOC101260318, LOC101260323, LOC101260392, LOC101260433, LOC101260440, LOC101260560, LOC101260656, LOC101260718, LOC101260721, LOC101260863, LOC101260946, LOC101261026, LOC101261104, LOC101261206, LOC101261253, LOC101261254, LOC101261261, LOC101261275, LOC101261286, LOC101261384, LOC101261407, LOC101261467,
LOC101261546, LOC101261573, LOC101261576, LOC101261601, LOC101261613, LOC101261620, LOC101261643, LOC101261706, LOC101261753, LOC101261785, LOC101261802, LOC101261822, LOC101261918, LOC101261937, LOC101261962, LOC101261980, LOC101261991, LOC101261999, LOC101262033, LOC101262059, LOC101262082, LOC101262083, LOC101262110, LOC101262119, LOC101262162,
LOC101262171, LOC101262177, LOC101262233, LOC101262284, LOC101262303, LOC101262324, LOC101262327, LOC101262352, LOC101262399, LOC101262414, LOC101262428, LOC101262446, LOC101262574, LOC101262626, LOC101262692, LOC101262753, LOC101262773, LOC101262779, LOC101262784, LOC101262794, LOC101262796, LOC101262812, LOC101262869, LOC101262875, LOC101262876,
LOC101262970, LOC101262995, LOC101263002, LOC101263066, LOC101263078, LOC101263188, LOC101263195, LOC101263205, LOC101263234, LOC101263257, LOC101263262, LOC101263276, LOC101263299, LOC101263312, LOC101263323, LOC101263374, LOC101263477, LOC101263494, LOC101263496, LOC101263500, LOC101263516, LOC101263533, LOC101263538, LOC101263567, LOC101263578,
LOC101263602, LOC101263662, LOC101263736, LOC101263761, LOC101263829, LOC101263898, LOC101263902, LOC101263965, LOC101264062, LOC101264385, LOC101264486, LOC101264595, LOC101264604, LOC101264705, LOC101264714, LOC101264718, LOC101264782, LOC101264843, LOC101264861, LOC101264883, LOC101265012, LOC101265169, LOC101265191, LOC101265194, LOC101265217,
LOC101265254, LOC101265265, LOC101265294, LOC101265296, LOC101265318, LOC101265339, LOC101265483, LOC101265550, LOC101265600, LOC101265663, LOC101265699, LOC101265772, LOC101265786, LOC101265846, LOC101265879, LOC101265986, LOC101266190, LOC101266251, LOC101266272, LOC101266307, LOC101266418, LOC101266441, LOC101266486, LOC101266489, LOC101266567,
LOC101266582, LOC101266642, LOC101266696, LOC101266711, LOC101266722, LOC101266818, LOC101266842, LOC101266857, LOC101266861, LOC101266946, LOC101267002, LOC101267019, LOC101267067, LOC101267094, LOC101267100, LOC101267116, LOC101267140, LOC101267176, LOC101267201, LOC101267212, LOC101267241, LOC101267281, LOC101267311, LOC101267393, LOC101267433,
LOC101267456, LOC101267457, LOC101267517, LOC101267615, LOC101267631, LOC101267732, LOC101267749, LOC101267772, LOC101267799, LOC101268038, LOC101268078, LOC101268113, LOC101268119, LOC101268232, LOC101268233, LOC101268291, LOC101268329, LOC101268361, LOC101268364, LOC101268373, LOC101268471, LOC101268494, LOC101268525, LOC101268606, LOC101268640,
LOC101268678, LOC101268700, LOC101268857, LOC101268872, LOC104644300, LOC104644386, LOC104644444, LOC104644740, LOC104649491, LOC107196795, LOC109121034, LOC112940022, LOC112940048, LOC113002609, LOC138337023, LOC543597, LOC543598, LOC543899, LOC544309, LOC606305, LOC778339, LrgB, MHX, NHX1, NHX2,
nhx3, nhx4, NRAMP1, OPT1, Per1, pGlcT1, pGlcT3, pGlcT4, PHO1-1, PHO1-3, PHO1-5, PHO1-6, Pht1, PIN1, PIN10, PIN2, PIN3, PIN4, PIN7, PIN8, PIN9, PMT5, ProT1, ProT2, PT1,
PT2, PT3, PT4, SFP4, SFP5, SFP6, Solyc01g005900.2, Solyc01g005920.3, Solyc01g008020.4, Solyc01g008580.1, Solyc01g008590.1, Solyc01g010350.4, Solyc01g014210.1, Solyc01g058360.1, Solyc01g068410.4, Solyc01g081390.4, Solyc01g081410.4, Solyc01g087070.4, Solyc01g094830.4, Solyc01g098800.4, Solyc01g099870.3, Solyc01g105150.4, Solyc01g105260.1, Solyc01g105540.4, Solyc01g106200.3,
Solyc01g109320.4, Solyc01g109760.3, Solyc01g150169.1, Solyc02g005180.3, Solyc02g005340.4, Solyc02g021410.4, Solyc02g043960.1, Solyc02g044000.3, Solyc02g055500.1, Solyc02g062750.4, Solyc02g062860.3, Solyc02g062890.3, Solyc02g063020.3, Solyc02g063260.4, Solyc02g063270.4, Solyc02g067620.3, Solyc02g067790.4, Solyc02g069210.3, Solyc02g069710.4, Solyc02g071080.3, Solyc02g077270.4, Solyc02g077910.4, Solyc02g081600.4, Solyc02g081850.4, Solyc02g083740.2,
Solyc02g085170.4, Solyc02g087000.4, Solyc02g087060.4, Solyc02g088240.4, Solyc02g091090.4, Solyc02g092800.3, Solyc02g093870.4, Solyc03g005140.2, Solyc03g005150.3, Solyc03g005480.4, Solyc03g005810.4, Solyc03g005947.1, Solyc03g006260.4, Solyc03g013440.4, Solyc03g025220.3, Solyc03g025240.3, Solyc03g031990.4, Solyc03g032030.4, Solyc03g032080.4, Solyc03g052990.3, Solyc03g063030.4, Solyc03g063730.4, Solyc03g071490.1, Solyc03g078600.3, Solyc03g082620.4,
Solyc03g093400.2, Solyc03g097570.3, Solyc03g110970.2, Solyc03g112260.2, Solyc03g113250.4, Solyc03g113420.4, Solyc03g118960.3, Solyc03g120570.3, Solyc03g121920.3, Solyc04g005410.3, Solyc04g009790.4, Solyc04g018100.4, Solyc04g025780.1, Solyc04g051180.1, Solyc04g056713.1, Solyc04g064640.4, Solyc04g071010.4, Solyc04g073960.3, Solyc04g074860.4, Solyc04g074870.3, Solyc04g074880.2, Solyc04g076780.4, Solyc04g077720.1, Solyc04g077730.1, Solyc04g078250.4,
Solyc04g079510.2, Solyc04g079520.3, Solyc04g079530.3, Solyc04g082220.3, Solyc04g150162.1, Solyc05g005850.4, Solyc05g005860.3, Solyc05g005910.4, Solyc05g005990.3, Solyc05g006000.3, Solyc05g007980.3, Solyc05g008500.3, Solyc05g012310.4, Solyc05g012325.1, Solyc05g013180.4, Solyc05g014530.1, Solyc05g018230.4, Solyc05g025660.1, Solyc05g032740.1, Solyc05g051400.4, Solyc05g051560.4, Solyc05g051630.4, Solyc05g051940.3, Solyc05g051950.1, Solyc05g051960.1,
Solyc05g052300.4, Solyc05g052820.3, Solyc05g053110.3, Solyc05g053970.2, Solyc05g054025.1, Solyc05g055540.3, Solyc06g005070.3, Solyc06g011590.3, Solyc06g011610.1, Solyc06g034050.1, Solyc06g035410.2, Solyc06g035420.1, Solyc06g048680.3, Solyc06g050170.4, Solyc06g051830.3, Solyc06g054100.2, Solyc06g054110.3, Solyc06g059730.3, Solyc06g060580.3, Solyc06g060630.1, Solyc06g061260.2, Solyc06g061270.2, Solyc06g065020.3, Solyc06g067900.3, Solyc06g071090.3,
Solyc06g071330.4, Solyc06g071950.3, Solyc06g074990.3, Solyc06g075440.3, Solyc06g075460.4, Solyc06g075480.4, Solyc06g075490.1, Solyc06g076440.3, Solyc06g076830.2, Solyc06g082230.4, Solyc06g082410.1, Solyc07g005660.4, Solyc07g006290.3, Solyc07g006730.4, Solyc07g007060.3, Solyc07g007480.2, Solyc07g007490.2, Solyc07g014680.4, Solyc07g015910.4, Solyc07g026670.4, Solyc07g042000.4, Solyc07g049290.3, Solyc07g061910.1, Solyc07g063930.4, Solyc08g008200.3,
Solyc08g008430.4, Solyc08g015680.1, Solyc08g061010.4, Solyc08g061020.1, Solyc08g063010.3, Solyc08g063030.2, Solyc08g066940.4, Solyc08g066980.4, Solyc08g068240.3, Solyc08g075460.3, Solyc08g075570.4, Solyc08g077370.4, Solyc08g077820.4, Solyc08g078580.3, Solyc08g079730.2, Solyc08g080310.2, Solyc08g081070.3, Solyc08g081820.4, Solyc09g005380.2, Solyc09g008550.4, Solyc09g009670.3, Solyc09g018070.1, Solyc09g031680.3, Solyc09g031700.4, Solyc09g055940.3,
Solyc09g061320.4, Solyc09g072775.1, Solyc09g073010.3, Solyc09g074370.4, Solyc09g074740.2, Solyc09g074750.3, Solyc09g074790.3, Solyc09g074820.4, Solyc09g074960.1, Solyc09g075490.4, Solyc09g089860.4, Solyc09g090760.4, Solyc09g092420.2, Solyc09g098380.3, Solyc09g098520.4, Solyc10g005450.2, Solyc10g007073.1, Solyc10g007077.1, Solyc10g008980.4, Solyc10g024490.2, Solyc10g044640.3, Solyc10g054100.3, Solyc10g055750.1, Solyc10g080340.3, Solyc10g080990.3,
Solyc10g084680.1, Solyc10g085220.3, Solyc10g085330.2, Solyc10g085340.1, Solyc11g005430.2, Solyc11g007140.2, Solyc11g008180.1, Solyc11g010690.3, Solyc11g016970.2, Solyc11g017010.2, Solyc11g028270.1, Solyc11g044250.3, Solyc11g044270.3, Solyc11g044280.1, Solyc11g050790.1, Solyc11g062130.2, Solyc11g066330.2, Solyc11g069735.1, Solyc11g072560.3, Solyc11g072580.2, Solyc11g073240.2, Solyc12g006360.3, Solyc12g006950.2, Solyc12g011070.3, Solyc12g017350.2,
Solyc12g017380.3, Solyc12g019330.3, Solyc12g027880.3, Solyc12g038220.3, Solyc12g042240.2, Solyc12g042250.3, Solyc12g042260.3, Solyc12g042270.3, Solyc12g042280.3, Solyc12g043030.3, Solyc12g043040.1, Solyc12g056660.3, Solyc12g057010.3, Solyc12g057090.1, Solyc12g057100.2, Solyc12g088110.3, Solyc12g089230.2, Solyc12g096340.2, Solyc12g096850.3, Solyc12g098280.3, Solyc12g099630.2, Solyc12g099640.1, sos1, ST1, ST2,
st3, ST4.1, std1, STP11, STP18, SUT2, SUT4, TMT1, TMT2, UCP, VGT1, VGT2

Channels (187):
ACI19, ALMT4, ALMT5, AMT1-1, AMT1-2, AMT1-3, Aqp2, CNGC6, GLR1.2, GLR3.5, LKT1, LOC101055507, LOC101243873, LOC101243900, LOC101243949, LOC101243965, LOC101244112, LOC101244201, LOC101244210, LOC101244669, LOC101244673, LOC101244806, LOC101244986, LOC101245626, LOC101245657,
LOC101245814, LOC101245882, LOC101246023, LOC101246165, LOC101246498, LOC101246583, LOC101246598, LOC101246876, LOC101246923, LOC101246926, LOC101247086, LOC101247486, LOC101247507, LOC101247864, LOC101247873, LOC101248001, LOC101248180, LOC101248892, LOC101249219, LOC101249432, LOC101249476, LOC101249567, LOC101250508, LOC101250514, LOC101250564,
LOC101250722, LOC101250900, LOC101251154, LOC101251271, LOC101251284, LOC101251423, LOC101251722, LOC101251857, LOC101252233, LOC101252438, LOC101252534, LOC101252612, LOC101252874, LOC101253031, LOC101253084, LOC101253101, LOC101253463, LOC101253509, LOC101253620, LOC101253685, LOC101253979, LOC101254178, LOC101254354, LOC101254787, LOC101255098,
LOC101255600, LOC101256526, LOC101256556, LOC101256811, LOC101256903, LOC101257153, LOC101257182, LOC101257284, LOC101257304, LOC101257565, LOC101257786, LOC101258210, LOC101258518, LOC101259178, LOC101259245, LOC101259511, LOC101260267, LOC101260348, LOC101260645, LOC101261097, LOC101261421, LOC101261545, LOC101261595, LOC101261738, LOC101261839,
LOC101261922, LOC101261964, LOC101262020, LOC101262627, LOC101262860, LOC101263426, LOC101263769, LOC101263942, LOC101264389, LOC101264548, LOC101264941, LOC101265038, LOC101265895, LOC101266159, LOC101266264, LOC101266343, LOC101266436, LOC101266554, LOC101266587, LOC101266887, LOC101267022, LOC101267093, LOC101267544, LOC101267716, LOC101267949,
LOC101267965, LOC101268147, LOC101268298, LOC101268399, LOC109119707, LOC138338268, LOC778315, PIP1-3, PIP1-5, PIP1-7, PIP2-4, PIP2-6, PIP2-7, PIP2-9, SIP1-3, SIP2, Solyc00g500373.1, Solyc01g007090.1, Solyc01g095770.3, Solyc01g111010.4, Solyc02g005602.1, Solyc02g021480.4, Solyc02g021490.1, Solyc02g036260.4, Solyc02g083510.3,
Solyc02g086990.4, Solyc02g089850.3, Solyc03g007250.1, Solyc03g033300.3, Solyc03g059160.3, Solyc03g098210.4, Solyc03g120470.4, Solyc04g014880.4, Solyc04g077400.4, Solyc04g079910.4, Solyc05g045650.4, Solyc05g050380.4, Solyc06g005825.1, Solyc06g051920.4, Solyc06g063180.3, Solyc06g066560.3, Solyc06g072910.2, Solyc06g072920.3, Solyc07g052400.3, Solyc08g006250.2, Solyc08g006990.3, Solyc08g061980.4, Solyc08g068000.3, Solyc09g007760.4, Solyc09g007770.3,
Solyc09g011665.1, Solyc09g064810.4, Solyc09g083260.4, Solyc10g006800.4, Solyc10g044900.3, Solyc10g047820.1, Solyc10g081890.2, Solyc10g084980.3, Solyc11g068970.2, Solyc12g094420.2, TIP, XIP1-1-beta

Porins (13):
- LOC101055526 (Hop-interacting protein THI045)
- LOC101246039 (mitochondrial outer membrane protein porin of 36 kDa-like)
- LOC101248934 (UPF0548 protein At2g17695)
- LOC101250327 (mitochondrial outer membrane protein porin of 36 kDa)
- LOC101250902 (voltage-dependent anion channel protein)
- LOC101254065 (mitochondrial outer membrane protein porin of 34 kDa)
- LOC101254189 (outer envelope pore protein 37, chloroplastic)
- LOC101255988 (outer envelope pore protein 24A, chloroplastic)
- LOC101260681 (mitochondrial outer membrane protein porin 2)
- LOC101262064 (uncharacterized LOC101262064)
- LOC101264394 (mitochondrial outer membrane protein porin of 34 kDa)
- LOC101265538 (outer envelope pore protein 21B, chloroplastic)
- LOC101267584 (mitochondrial outer membrane protein porin 2)

MapMan bin: Solute transport
Identifier: 24
Child terms with annotated genes: Solute transport > primary active transport (189); Solute transport > carrier-mediated transport (887); Solute transport > channels (187); Solute transport > porins (13)
